Lysine biosynthesis in Mucilaginibacter gossypiicola Gh 48
Subsystem of EMBL GEMs Mucilaginibacter gossypiicola Gh 48, a genome-scale metabolic model of Mucilaginibacter gossypiicola Gh 48. It holds 4 reactions and 3 genes.
The model file names no subsystems; reactions are grouped by the subsystem or pathway that their identifiers have in BiGG, VMH, KEGG or MetaCyc, so a group may be only a fragment of its pathway.

- 2,3-Dihydrodipicolinate + H+ + Nicotinamide adenine dinucleotide - reduced ⇌ Nicotinamide adenine dinucleotide + 2,3,4,5-Tetrahydrodipicolinate in the cytosol. Dihydrodipicolinate reductase (NADH) reversible (EC 1.3.1.26), encoded by WP_091212880.1.
- Acetyl-CoA + H2O + 2,3,4,5-Tetrahydrodipicolinate → Coenzyme A + N-Acetyl-L-2-amino-6-oxopimelate in the cytosol. L-2,3,4,5-tetrahydrodipicolinate N2-acetyltransferase (EC 2.3.1.89), encoded by WP_091211751.1.
- L-Glutamate + N-Acetyl-L-2-amino-6-oxopimelate ⇌ 2-Oxoglutarate + N6-Acetyl-LL-2,6-diaminoheptanedioate in the cytosol. E N-acetyl-L,L-diaminopimelate aminotransferase (EC 2.6.1.-), encoded by WP_091221894.1.
- H2O + N6-Acetyl-LL-2,6-diaminoheptanedioate ⇌ LL-2,6-Diaminoheptanedioate + Acetate in the cytosol. N-acetyl-L,L-diaminopimelate deacetylase (EC 3.5.1.47), no gene assigned.

Genes: WP_091221894.1, WP_091212880.1, WP_091211751.1